D-erythroascorbate biosynthesis in Ascochyta rabiei

Class: Cofactor biosynthesis. Proteins placed by automatic annotation (unreviewed entries).

Sub-pathway: dehydro-D-arabinono-1,4-lactone from D-arabinose
Step 2 of 2: D-arabinono-1,4-lactone oxidase (EC 1.1.3.37). Genes: ST47_g4178 (A0A163G5L2)
  D-arabinono-1,4-lactone + O2 = dehydro-D-arabinono-1,4-lactone + H2O2 + H(+) [RHEA:23756]
